MapMan bin: Lipid metabolism > sphingolipid biosynthesis > sphingoid long-chain base kinase
Species: Lactuca sativa
Database: MapMan bin assignment (PLAZA 5.0)
Identifier: 5.4.8
Parent bin: Lipid metabolism > sphingolipid biosynthesis

Genes assigned to this bin (1):
- Lsat_1_v5_gn_1_74220
